Carbohydrate metabolism > oxidative pentose phosphate pathway > non-oxidative phase > transaldolase
Oryza sativa Kitaake, MapMan bin assignment (PLAZA 5.0)

Identifier: 3.9.2.4
Parent bin: Carbohydrate metabolism > oxidative pentose phosphate pathway > non-oxidative phase

Genes assigned to this bin (1):
- OsKitaake01g455200
